NAD(+) biosynthesis in Phreatobacter stygius

Class: Cofactor biosynthesis. Proteins placed by automatic annotation (unreviewed entries).

Sub-pathway: iminoaspartate from L-aspartate (dehydrogenase route)
Step 1 of 1: aspartate dehydrogenase (EC 1.4.1.21). Genes: nadX (E8M01_20925, A0A4D7B665)
  L-aspartate + NAD(+) + H2O = oxaloacetate + NH4(+) + NADH + H(+) [RHEA:11788]
  L-aspartate + NADP(+) + H2O = oxaloacetate + NH4(+) + NADPH + H(+) [RHEA:11784]

Sub-pathway: iminoaspartate from L-aspartate (oxidase route)
Step 1 of 1: L-aspartate oxidase (EC 1.4.3.16). Genes: E8M01_27190 (A0A4D7BIG8)
  L-aspartate + O2 = iminosuccinate + H2O2 [RHEA:25876]

Sub-pathway: nicotinate D-ribonucleotide from nicotinate
Step 1 of 1: nicotinate phosphoribosyltransferase (EC 6.3.4.21). Genes: pncB (E8M01_20625, A0A4D7BES0)
  5-phospho-alpha-D-ribose 1-diphosphate + nicotinate + ATP + H2O = nicotinate beta-D-ribonucleotide + ADP + phosphate + diphosphate [RHEA:36163]

Sub-pathway: quinolinate from L-kynurenine
Step 3 of 3: 3-hydroxyanthranilate 3,4-dioxygenase (EC 1.13.11.6). Genes: nbaC (E8M01_21575, A0A4D7AZ14)
  3-hydroxyanthranilate + O2 = (2Z,4Z)-2-amino-3-carboxymuconate 6-semialdehyde [RHEA:17953]

Sub-pathway: quinolinate from iminoaspartate
Step 1 of 1: quinolinate synthase (EC 2.5.1.72). Genes: nadA (E8M01_27195, A0A4D7BBZ7)
  iminosuccinate + dihydroxyacetone phosphate = quinolinate + phosphate + 2 H2O + H(+) [RHEA:25888]

Sub-pathway: nicotinate D-ribonucleotide from quinolinate
Step 1 of 1: nicotinate-nucleotide diphosphorylase (carboxylating) (EC 2.4.2.19). Genes: E8M01_27185 (A0A4D7BE39)
  nicotinate beta-D-ribonucleotide + CO2 + diphosphate = quinolinate + 5-phospho-alpha-D-ribose 1-diphosphate + 2 H(+) [RHEA:12733]

Sub-pathway: deamido-NAD(+) from nicotinate D-ribonucleotide
Step 1 of 1: nicotinate-nucleotide adenylyltransferase (EC 2.7.7.18). Genes: nadD (E8M01_15150, A0A4D7BNQ1)
  nicotinate beta-D-ribonucleotide + ATP + H(+) = deamido-NAD(+) + diphosphate [RHEA:22860]

Sub-pathway: NAD(+) from deamido-NAD(+) (L-Gln route)
Step 1 of 1: NAD(+) synthase (glutamine-hydrolyzing) (EC 6.3.5.1). Genes: nadE (E8M01_15620, A0A4D7B4W9)
  deamido-NAD(+) + L-glutamine + ATP + H2O = L-glutamate + AMP + diphosphate + NAD(+) + H(+) [RHEA:24384]

Sub-pathway: NAD(+) from deamido-NAD(+) (ammonia route)
Step 1 of 1: NAD(+) synthase (EC 6.3.1.5). Genes: nadE (E8M01_02605, A0A4D7B4T7)
  deamido-NAD(+) + NH4(+) + ATP = AMP + diphosphate + NAD(+) + H(+) [RHEA:21188]
